Purine synthesis in Cellulosilyticum lentocellum DSM 5427
Subsystem of AGORA2 Cellulosilyticum lentocellum DSM 5427, a genome-scale metabolic model of Cellulosilyticum lentocellum DSM 5427, version 2.01. It holds 11 reactions and 13 genes.

1. adenylsuccinate lyase (ADSL1r), EC 4.3.2.2
   N6-(1,2-Dicarboxyethyl)-AMP ⇌ AMP + Fumarate  (cytosol)
   Genes: g.2732.peg.2291 or g.2732.peg.2291

2. adenylosuccinate lyase (ADSL2r), EC 4.3.2.2
   (S)-2-[5-Amino-1-(5-phospho-D-ribosyl)imidazole-4-carboxamido]succinate ⇌ 5-Amino-1-(5-Phospho-D-ribosyl)imidazole-4-carboxamide + Fumarate  (cytosol)
   Genes: g.2732.peg.2291 or g.2732.peg.2291

3. Phosphoribosylaminoimidazolecarboxamide Formyltransferase (AICART), EC 2.1.2.3
   10-Formyltetrahydrofolate + 5-Amino-1-(5-Phospho-D-ribosyl)imidazole-4-carboxamide ⇌ 5-Formamido-1-(5-phospho-D-ribosyl)imidazole-4-carboxamide + 5,6,7,8-Tetrahydrofolate  (cytosol)
   Genes: unknown gene and g.2732.peg.83

4. IMP Cyclohydrolase (IMPC), EC 2.1.2.3, 3.5.4.10
   Water + IMP ⇌ 5-Formamido-1-(5-phospho-D-ribosyl)imidazole-4-carboxamide  (cytosol)
   Genes: g.2732.peg.83 and unknown gene

5. Glutamine Phosphoribosyldiphosphate Amidotransferase (GLUPRT), EC 2.4.2.14
   L-glutamine + Water + 5-Phospho-alpha-D-ribose 1-diphosphate → L-glutamate + Diphosphate + 5-Phospho-beta-D-ribosylamine  (cytosol)
   Genes: (g.2732.peg.3798 or g.2732.peg.3285) or g.2732.peg.599

6. phosphoribosylglycinamide synthetase (PRAGS), EC 6.3.4.13
   ATP + Glycine + 5-Phospho-beta-D-ribosylamine → ADP + N1-(5-Phospho-D-ribosyl)glycinamide + proton + hydrogenphosphate  (cytosol)
   Genes: g.2732.peg.3631

7. phosphoribosylglycinamide formyltransferase, irreversible (GARFTi), EC 2.1.2.2
   10-Formyltetrahydrofolate + N1-(5-Phospho-D-ribosyl)glycinamide → N2-Formyl-N1-(5-phospho-D-ribosyl)glycinamide + proton + 5,6,7,8-Tetrahydrofolate  (cytosol)
   Genes: g.2732.peg.3087 or g.2732.peg.3087

8. Phosphoribosylformylglycinamidine Synthase (PRFGS), EC 6.3.5.3
   ATP + N2-Formyl-N1-(5-phospho-D-ribosyl)glycinamide + L-glutamine + Water → ADP + 2-(Formamido)-N1-(5-phospho-D-ribosyl)acetamidine + L-glutamate + proton + hydrogenphosphate  (cytosol)
   Genes: unknown gene and g.2732.peg.3900 and g.2732.peg.3900

9. phosphoribosylaminoimidazole synthase (PRAIS), EC 6.3.3.1
   ATP + 2-(Formamido)-N1-(5-phospho-D-ribosyl)acetamidine → ADP + 5-amino-1-(5-phospho-D-ribosyl)imidazole + 2 proton + hydrogenphosphate  (cytosol)
   Genes: g.2732.peg.3397 or g.2732.peg.3397

10. Phosphoribosylaminoimidazole carboxylase (AIRC4), EC 4.1.1.21
   5-amino-1-(5-phospho-D-ribosyl)imidazole + ATP + Bicarbonate → 5-amino-1-(5-phospho-D-ribosyl)imidazole-4-carboxylate + ADP + proton + hydrogenphosphate  (cytosol)
   Genes: g.2732.peg.3504 and (g.2732.peg.3589 or g.2732.peg.544)

11. phosphoribosylaminoimidazolesuccinocarboxamide synthase (PRASCSi), EC 6.3.2.6
   5-amino-1-(5-phospho-D-ribosyl)imidazole-4-carboxylate + L-aspartate + ATP → (S)-2-[5-Amino-1-(5-phospho-D-ribosyl)imidazole-4-carboxamido]succinate + ADP + proton + hydrogenphosphate  (cytosol)
   Genes: g.2732.peg.3199 or g.2732.peg.3397

Genes: g.2732.peg.2291, g.2732.peg.83, g.2732.peg.3504, g.2732.peg.3589, g.2732.peg.544, g.2732.peg.3087, g.2732.peg.3798, g.2732.peg.3285, g.2732.peg.599, g.2732.peg.3631, g.2732.peg.3397, g.2732.peg.3199, g.2732.peg.3900